L-arginine biosynthesis II (acetyl cycle)

Organism: Spirodela polyrhiza
Source: SpirodelaCyc enzyme list, placed on PMN pathways by enzyme name (computationally predicted pathway/genome database)

Reactions in order:
1. acetyl-CoA + L-glutamate => N-acetyl-L-glutamate + coenzyme A + H+ (EC 2.3.1.1; N-ACETYLTRANSFER-RXN)
   enzyme: N-acetylglutamate synthase, encoded by SPIPO2G0097400, SPIPO22G0036200, SPIPO3G0104000
2. N-acetyl-L-glutamate + ATP => N-acetylglutamyl-phosphate + ADP (EC 2.7.2.8; ACETYLGLUTKIN-RXN)
   enzyme: acetylglutamate kinase, encoded by SPIPO17G0023100
   follows step 5
3. H+ + N-acetylglutamyl-phosphate + NADPH => N-acetyl-L-glutamate 5-semialdehyde + NADP+ + phosphate (EC 1.2.1.38; N-ACETYLGLUTPREDUCT-RXN)
   enzyme: N-acetylglutamylphosphate reductase, encoded by SPIPO2G0119600
4. L-glutamate + N-acetyl-L-glutamate 5-semialdehyde <=> N-acetyl-L-ornithine + 2-oxoglutarate (EC 2.6.1.11; ACETYLORNTRANSAM-RXN)
   enzyme: N-acetylornithine aminotransferase, encoded by SPIPO1G0100800
5. L-glutamate + N-acetyl-L-ornithine => N-acetyl-L-glutamate + L-ornithine (EC 2.3.1.35; GLUTAMATE-N-ACETYLTRANSFERASE-RXN)
   enzyme: acetylornithine acetyltransferase, encoded by SPIPO22G0036200
6. 2 ATP + L-glutamine + hydrogen carbonate + H2O => L-glutamate + carbamoyl phosphate + 2 ADP + phosphate + 2 H+ (EC 6.3.5.5; CARBPSYN-RXN)
   enzyme: carbamoyl phosphate synthetase, encoded by SPIPO8G0040100, SPIPO9G0051900
7. L-ornithine + carbamoyl phosphate <=> H+ + L-citrulline + phosphate (EC 2.1.3.3; ORNCARBAMTRANSFER-RXN)
   enzyme: ornithine carbamoyltransferase, encoded by SPIPO0G0020600
   follows step 5
8. L-aspartate + L-citrulline + ATP => H+ + L-arginino-succinate + diphosphate + AMP (EC 6.3.4.5; ARGSUCCINSYN-RXN)
   enzyme: argininosuccinate synthase, encoded by SPIPO7G0051300
9. L-arginino-succinate => L-arginine + fumarate (EC 4.3.2.1; ARGSUCCINLYA-RXN)
   enzyme: argininosuccinate lyase, encoded by SPIPO8G0040200, SPIPO8G0016900

Genes (12): SPIPO2G0097400, SPIPO22G0036200, SPIPO3G0104000, SPIPO17G0023100, SPIPO2G0119600, SPIPO1G0100800, SPIPO8G0040100, SPIPO9G0051900, SPIPO0G0020600, SPIPO7G0051300, SPIPO8G0040200, SPIPO8G0016900

Identifier: ARGSYNBSUB-PWY
Pathway class: L-arginine Biosynthesis
Linked pathways: L-glutamate -> L-glutamate Biosynthesis
Evidence in the reference record: computational

Summary (from the reference record of this pathway):
In bacteria, fungi and plants, arginine is synthesized from ornithine. Ornithine can be formed either from the liner pathway (arginine biosynthesis I (via L-ornithine)), or from the cyclic pathway (depicted here). In the linear pathway, acetylornithine deacetylase (NAOD) is required for releasing ornithine from acetylornithine. NAOD activity has not been reported in plants. In the cyclic pathway, acetylornithine:N-acetylglutamate actyltransferase is required for releasing ornithine from acetylornithine. Arabidopsis homologs have been identified for catalyzing each of the steps in arginine biosynthesis. Yet, none has been demonstrated with enzyme activity experimentally.
